Target: Upk3b
Organism: Mus musculus (translated from human by orthology)
Evidence: text mining, prediction, high-throughput screens or automatic expansion of pathway diagrams; not curated as such by hand
Identifier: A0A0R4J0S8

Text-mined or predicted regulation:
- Egr1 (Early growth response protein 1) regulates transcription of Upk3b [PAZAR, DoRothEA confidence D; PMID 20690147]
- Transcription factors without a cited paper, each regulates transcription of Upk3b: Cebpa, Ctcf, Ets1, Fos, Foxa1, Foxp1, Hnf4a, Prdm14, Tfap2c [PAZAR, DoRothEA confidence D]